# C5-Branched dibasic acid metabolism - Pseudomonas mandelii
KEGG pathway pman00660
Organism: Pseudomonas mandelii (Prokaryotes > Bacteria > other Gammaproteobacteria > Pseudomonas)
Derived from the reference map by orthology, which does not show that the pathway is active here.
Class: Metabolism > Carbohydrate metabolism

[Isoleucine biosynthesis, pyruvate => 2-oxobutanoate (module M00535, partly present)]
(1) Pyruvate => (R)-2-Methylmalate. Reaction R07399. No gene is listed for this step.
(2) (R)-2-Methylmalate <=> 2-Methylmaleate. (R)-2-Methylmalate <=> 2-Methylmaleate + H2O (R03896, EC 4.2.1.35). Catalysed by 3-isopropylmalate/(R)-2-methylmalate dehydratase large subunit: leuC (OU5_1470), OU5_5624; 3-isopropylmalate/(R)-2-methylmalate dehydratase small subunit: leuD (OU5_1469), leuD (OU5_5625).
(3) 2-Methylmaleate <=> D-erythro-3-Methylmalate. 2-Methylmaleate + H2O <=> D-erythro-3-Methylmalate (R03898, EC 4.2.1.35). Catalysed by 3-isopropylmalate/(R)-2-methylmalate dehydratase large subunit: leuC, OU5_5624; 3-isopropylmalate/(R)-2-methylmalate dehydratase small subunit: leuD.
(4) D-erythro-3-Methylmalate <=> 2-Oxobutanoate. 2-Oxobutanoate + CO2 + NADH + H+ <=> D-erythro-3-Methylmalate + NAD+ (R00994, EC 1.1.1.85). Catalysed by 3-isopropylmalate dehydrogenase: leuB (OU5_5627).

[Further reactions]
  Pyruvate => (S)-2-Acetolactate. (S)-2-Acetolactate + CO2 <=> 2 Pyruvate (R00226, EC 2.2.1.6). Catalysed by acetolactate synthase I/II/III large subunit: OU5_4400, OU5_4818; acetolactate synthase I/III small subunit: OU5_4401.
  Itaconate <=> Itaconyl-CoA. ATP + Itaconate + CoA <=> ADP + Orthophosphate + Itaconyl-CoA (R02404, EC 6.2.1.5). Catalysed by succinyl-CoA synthetase alpha subunit: sucD (OU5_5235); succinyl-CoA synthetase beta subunit: sucC (OU5_5234).
